A KEGG organism pathway
Organism: Rhizorhabdus wittichii RW1 (Prokaryotes > Bacteria > Alphaproteobacteria > Rhizorhabdus)
The steps and any description are KEGG's general ones. This genome's genes are matched to them by orthology.

Reactions
Palmitoyl-CoA => Hexadecanoic acid. Palmitoyl-CoA + H2O <=> CoA + Hexadecanoic acid (R01274, EC 3.1.2.2, 3.1.2.20, 3.1.2.-). Catalysed by acyl-CoA thioesterase I: Swit_3805; acyl-CoA thioesterase II: Swit_0296, Swit_1035, Swit_2248; acyl-CoA thioesterase: Swit_1366.

Compounds on the reference map, across all species
Palmitoyl-CoA; Arachidonate; Hexadecanoic acid; Stearoyl-CoA; Oleoyl-CoA; (9Z)-Octadecenoic acid; Oleoyl-[acyl-carrier protein]; Octadecanoic acid; Linoleate; Eicosanoyl-CoA; Linoleoyl-CoA; Arachidonyl-CoA; gamma-Linolenoyl-CoA; Dihomo-gamma-linolenate; 8,11,14-Eicosatrienoyl-CoA; Octadecanoyl-[acyl-carrier protein]; Hexadecanoyl-[acp]; Icosanoic acid; (6Z,9Z,12Z)-Octadecatrienoic acid; (9Z,12Z,15Z)-Octadecatrienoic acid; (5Z,8Z,11Z,14Z,17Z)-Icosapentaenoic acid; (4Z,7Z,10Z,13Z,16Z,19Z)-Docosahexaenoic acid; Docosanoic acid; Erucic acid; Tetracosanoic acid; (15Z)-Tetracosenoic acid; Linoleoyl-[acyl-carrier protein]; alpha-Linolenoyl-ACP; (9Z,12Z,15Z)-Octadecatrienoyl-CoA; (6Z,9Z,12Z,15Z)-Octadecatetraenoyl-CoA; (8Z,11Z,14Z,17Z)-Icosatetraenoyl-CoA; (5Z,8Z,11Z,14Z,17Z)-Icosapentaenoyl-CoA; (7Z,10Z,13Z,16Z,19Z)-Docosapentaenoyl-CoA; (9Z,12Z,15Z,18Z,21Z)-Tetracosapentaenoyl-CoA; (6Z,9Z,12Z,15Z,18Z,21Z)-Tetracosahexaenoyl-CoA; (4Z,7Z,10Z,13Z,16Z,19Z)-Docosahexaenoyl-CoA; (7Z,10Z,13Z,16Z)-Docosatetraenoyl-CoA; (9Z,12Z,15Z,18Z)-Tetracosatetraenoyl-CoA; (6Z,9Z,12Z,15Z,18Z)-Tetracosapentaenoyl-CoA; (4Z,7Z,10Z,13Z,16Z)-Docosapentaenoyl-CoA; (11Z,14Z,17Z)-Icosatrienoyl-CoA; (11Z,14Z)-Icosadienoyl-CoA; (7Z,10Z,13Z,16Z,19Z)-Docosapentaenoic acid; Icosatrienoic acid; Icosadienoic acid; Icosenoic acid; Adrenic acid; Docosanoyl-CoA; Tetracosanoyl-CoA; Icosenoyl-CoA; Docosenoyl-CoA; Tetracosenoyl-CoA; (13Z,16Z)-Docosadienoic acid; (13Z,16Z)-Docosadienoyl-CoA; Ximenoyl-CoA; Palmitoleoyl-CoA; Cerotoyl-CoA; Montanoyl-CoA; (6Z,9Z)-Octadecadienoyl-CoA; (8Z,11Z)-Icosadienoyl-CoA; (5Z,8Z,11Z)-Icosatrienoyl-CoA; (7Z,10Z,13Z)-Docosatrienoyl-CoA; Sapienoyl-CoA; cis-Vaccenoyl-CoA; Paullinoyl-CoA; (11Z,14Z,17Z,20Z,23Z)-Hexacosapentaenoyl-CoA; (13Z,16Z,19Z,22Z,25Z)-Octacosapentaenoyl-CoA; (8Z,11Z,14Z,17Z,20Z,23Z)-Hexacosahexaenoyl-CoA; (10Z,13Z,16Z,19Z,22Z,25Z)-Octacosahexaenoyl-CoA; (11Z,14Z,17Z,20Z)-Hexacosatetraenoyl-CoA; (13Z,16Z,19Z,22Z)-Octacosatetraenoyl-CoA; (8Z,11Z,14Z,17Z,20Z)-Hexacosapentaenoyl-CoA; (10Z,13Z,16Z,19Z,22Z)-Octacosapentaenoyl-CoA; (6Z,9Z)-Hexadecadienoyl-CoA

The pathway described above: Biosynthesis of unsaturated fatty acids - Rhizorhabdus wittichii RW1
KEGG pathway swi01040
Class: Metabolism > Lipid metabolism
